Cytoskeleton in muscle cells - Semicossyphus pulcher (California sheephead)
KEGG pathway spul04820
Organism: Semicossyphus pulcher (California sheephead) (Eukaryotes > Animals > Fishes > other Teleostei)
Derived from the reference map by orthology, which does not show that the pathway is active here.
Class: Cellular Processes > Cell motility

[Genes]
* ampd1 (138589479): AMP deaminase [K01490; EC 3.5.4.6]
* ampd2b (138589683): AMP deaminase [K01490; EC 3.5.4.6]
* ampd3a (138598384): AMP deaminase [K01490; EC 3.5.4.6]
* 138605567: AMP deaminase [K01490; EC 3.5.4.6]
* ampd3b (138612477): AMP deaminase [K01490; EC 3.5.4.6]
* atp1a3b (138583570): (RefSeq) sodium\/potassium-transporting ATPase subunit alpha-3b isoform X1 [K01539; EC 7.2.2.13]
* 138603492: sodium\/potassium-transporting ATPase subunit alpha-1 [K01539; EC 7.2.2.13]
* 138603493: sodium\/potassium-transporting ATPase subunit alpha-1 [K01539; EC 7.2.2.13]
* atp1a3a (138608341): (RefSeq) sodium\/potassium-transporting ATPase subunit alpha-3a isoform X1 [K01539; EC 7.2.2.13]
* atp1a2a (138611076): (RefSeq) sodium\/potassium-transporting ATPase subunit alpha-2 [K01539; EC 7.2.2.13]
* 138596710: sodium/potassium-transporting ATPase subunit beta [K01540]
* atp1b2b (138597099): sodium/potassium-transporting ATPase subunit beta [K01540]
* atp1b4 (138598756): sodium/potassium-transporting ATPase subunit beta [K01540]
* atp1b2a (138601057): sodium/potassium-transporting ATPase subunit beta [K01540]
* atp1b1b (138603501): sodium/potassium-transporting ATPase subunit beta [K01540]
* atp1b1a (138606928): sodium/potassium-transporting ATPase subunit beta [K01540]
* atp1b3a (138611517): sodium/potassium-transporting ATPase subunit beta [K01540]
* 138583814: gamma-enolase-like isoform X1 [K01689; EC 4.2.1.11]
* eno1a (138589337): (RefSeq) enolase 1a, (alpha) isoform X1 [K01689; EC 4.2.1.11]
* eno3 (138600687): (RefSeq) beta-enolase isoform X1 [K01689; EC 4.2.1.11]
* eno1b (138605518): (RefSeq) enolase 1b, (alpha) isoform X1 [K01689; EC 4.2.1.11]
* 138608449: gamma-enolase [K01689; EC 4.2.1.11]
* fmn2a (138588589): formin 2 [K02184]
* fmn2b (138593893): formin 2 [K02184]
* 138584285: disheveled-associated activator of morphogenesis 1-like isoform X1 [K04512]
* daam1a (138590838): (RefSeq) disheveled-associated activator of morphogenesis 1 [K04512]
* daam2 (138590900): (RefSeq) disheveled-associated activator of morphogenesis 2 isoform X1 [K04512]
* thbs2a (138588244): (RefSeq) thrombospondin-2 [K04659]
* 138593145: thrombospondin-2-like [K04659]
* thbs4b (138601762): (RefSeq) thrombospondin-4-B [K04659]
* 138606732: thrombospondin-3a-like [K04659]
* 138606733: thrombospondin-3a-like [K04659]
* comp (138607996): (RefSeq) cartilage oligomeric matrix protein [K04659]
* thbs4a (138610994): (RefSeq) thrombospondin-4a isoform X1 [K04659]
* dcn (138599440): decorin [K04660]
* lama2 (138585274): laminin, alpha 1/2 [K05637]
* lama1 (138595764): laminin, alpha 1/2 [K05637]
* actb1 (138594238): (RefSeq) actin, cytoplasmic 1 [K05692]
* actb2 (138603993): (RefSeq) actin, cytoplasmic 2 [K05692]
* 138609765: actin, non-muscle 6.2 [K05692]
* 138588697: vinculin-like isoform X1 [K05700]
* 138593579: vinculin [K05700]
* fn1a (138592010): (RefSeq) fibronectin 1a [K05717]
* fn1b (138594951): (RefSeq) fibronectin 1b isoform X1 [K05717]
* itgb1a (138595672): (RefSeq) integrin beta-1a isoform X1 [K05719]
* 138611219: integrin beta-1-like [K05719]
* myl1 (138592030): myosin light chain 1 [K05738]
* diaph1 (138597797): diaphanous 1 [K05740]
* diaph2 (138597910): diaphanous 2 [K05741]
* 138584955: diaphanous 3 [K05745]
* tnnc1a (138589561): troponin C, slow skeletal and cardiac muscles [K05865]
* 138590156: troponin C, slow skeletal and cardiac muscles [K05865]
* sptan1 (138605104): spectrin alpha, non-erythrocytic (fodrin) [K06114]
* 138588307: spectrin beta chain, non-erythrocytic 1-like isoform X1 [K06115]
* sptbn5 (138591428): spectrin beta chain, non-erythrocytic 5 [K06115]
* 138594892: spectrin beta chain, non-erythrocytic 1 isoform X1 [K06115]
* 138597520: spectrin beta chain, non-erythrocytic 4 [K06115]
* sptbn4a (138602385): spectrin beta chain, non-erythrocytic 4 [K06115]
* col1a1b (138593767): collagen type I alpha [K06236]
* col1a1a (138602735): collagen type I alpha [K06236]
* col1a2 (138609549): collagen type I alpha [K06236]
* col4a1 (138592111): (RefSeq) collagen alpha-1(IV) chain [K06237]
* col4a2 (138592157): (RefSeq) collagen alpha-2(IV) chain [K06237]
* col4a3 (138596769): (RefSeq) collagen alpha-5(IV) chain [K06237]
* col4a4 (138596900): (RefSeq) collagen alpha-4(IV) chain [K06237]
* col4a5 (138600416): (RefSeq) collagen alpha-5(IV) chain [K06237]
* col4a6 (138600561): (RefSeq) collagen alpha-6(IV) chain [K06237]
* 138611233: collagen alpha-1(IV) chain-like [K06237]
* 138611234: collagen alpha-4(IV) chain-like [K06237]
* col6a4a (138584118): (RefSeq) collagen alpha-6(VI) chain isoform X1 [K06238]
* 138584264: collagen alpha-6(VI) chain-like [K06238]
* 138592009: collagen alpha-3(VI) chain-like isoform X1 [K06238]
* 138592084: collagen alpha-2(VI) chain-like [K06238]
* 138592553: collagen alpha-3(VI) chain-like [K06238]
* 138611111: collagen alpha-2(VI) chain-like [K06238]
* col6a1 (138611192): (RefSeq) collagen alpha-1(VI) chain [K06238]
* agrn (138589182): agrin [K06254]
* hspg2 (138590331): (RefSeq) basement membrane-specific heparan sulfate proteoglycan core protein [K06255]
* 138590332: dystroglycan 1 [K06265]
* dag1 (138606116): dystroglycan 1 [K06265]
* tln2a (138604018): (RefSeq) talin-2a [K06271]
* tln1 (138609589): (RefSeq) talin-1 [K06271]
* tln2b (138612598): (RefSeq) talin-2 isoform X1 [K06271]
* zyx (138584408): zyxin [K06273]
* itga1 (138602225): (RefSeq) integrin alpha-1 [K06480]
* itga2.2 (138610090): (RefSeq) integrin alpha-2 [K06481]
* itga3b (138593341): (RefSeq) integrin alpha-3b isoform X1 [K06482]
* 138604031: integrin alpha-3-like isoform X1 [K06482]
* itga4 (138592227): (RefSeq) integrin alpha-4 [K06483]
* itga5 (138589516): (RefSeq) integrin alpha-5 [K06484]
* 138605484: integrin alpha-5-like [K06484]
* itga6a (138592643): (RefSeq) integrin alpha-6 isoform X1 [K06485]
* 138611261: integrin alpha-6-like [K06485]
* itgav (138592077): (RefSeq) integrin alpha-V [K06487]
* 138593509: LOW QUALITY PROTEIN: integrin beta-3-like [K06493]
* 138604098: integrin beta-3-like [K06493]
* itgb4 (138593151): (RefSeq) integrin beta-4 isoform X1 [K06525]
* 138605410: integrin alpha-7-like [K06583]
* itga8 (138583645): integrin alpha 8 [K06584]
* 138588776: integrin alpha 9 [K06585]
* itga10 (138584654): integrin alpha 10 [K06586]
* itga11a (138584963): integrin alpha 11 [K06587]
* itga11b (138612611): integrin alpha 11 [K06587]
* itgb5 (138592163): integrin beta 5 [K06588]
* itgb6 (138586518): (RefSeq) integrin beta-6 [K06589]
* itgb8 (138608935): (RefSeq) integrin beta-8 [K06591]
* fbn1 (138593695): fibrillin 1 [K06825]
* nid1a (138588619): nidogen (entactin) [K06826]
* 138594600: nidogen (entactin) [K06826]
* nid2a (138603457): nidogen (entactin) [K06826]
* dsc2l (138611904): (RefSeq) desmocollin 2-like protein [K07601]
* vimr2 (138598165): (RefSeq) alpha-internexin [K07606]
* 138611633: vimentin-like [K07606]
* desma (138592901): desmin [K07610]
* 138603434: desmin [K07610]
* lmnl3 (138586025): lamin B [K07611]
* lmnb1 (138605070): lamin B [K07611]
* lmnb2 (138607323): lamin B [K07611]
* 138589779: biglycan [K08118]
* bgnb (138589994): biglycan [K08118]
* col9a1b (138588710): collagen type IX alpha [K08131]
* col9a3 (138590417): collagen type IX alpha [K08131]
* col9a1a (138594500): collagen type IX alpha [K08131]
* 138609257: collagen type IX alpha [K08131]
* col9a2 (138609540): collagen type IX alpha [K08131]
* capn3b (138585449): (RefSeq) calpain-3b [K08573; EC 3.4.22.54]
* capn3a (138590798): (RefSeq) calpain-3 isoform X1 [K08573; EC 3.4.22.54]
* ank2b (138600402): ankyrin-2 [K09255]
* 138606713: tropomyosin alpha-4 chain-like isoform X1 [K09290]
* 138609517: tropomyosin alpha-3 chain [K09290]
* csrp3 (138587486): (RefSeq) cysteine and glycine-rich protein 3 [K09377]
* 138589591: cysteine and glycine-rich protein 1-like [K09377]
* csrp2 (138599299): (RefSeq) cysteine and glycine-rich protein 2 [K09377]
* csrp1b (138605343): (RefSeq) cysteine and glycine-rich protein 1b [K09377]
* jupa (138594278): (RefSeq) junction plakoglobin a [K10056]
* 138602639: junction plakoglobin-like isoform X1 [K10056]
* myl2a (138606597): myosin regulatory light chain 2 [K10351]
* myh11a (138594357): (RefSeq) myosin-11a isoform X1 [K10352]
* myh10 (138594473): (RefSeq) myosin-10 [K10352]
* 138594498: myosin-9-like [K10352]
* 138604016: myosin-9-like isoform X1 [K10352]
* 138604076: myosin-10-like [K10352]
* 138604284: myosin-11-like isoform X1 [K10352]
* capza1b (138589560): (RefSeq) F-actin-capping protein subunit alpha-1b [K10364]
* capza1a (138605611): (RefSeq) F-actin-capping protein subunit alpha-1a [K10364]
* 138612887: F-actin-capping protein subunit alpha-2 [K10364]
* capzb (138605897): (RefSeq) F-actin-capping protein subunit beta isoform X1 [K10365]
* dmd (138603758): dystrophin [K10366]
* tmod4 (138584029): tropomodulin [K10370]
* tmod2 (138591761): tropomodulin [K10370]
* tmod1 (138594458): tropomodulin [K10370]
* 138613522: troponin I, slow skeletal muscle-like [K10371]
* 138593177: troponin T, slow skeletal muscle [K10372]
* tnnt1 (138602522): troponin T, slow skeletal muscle [K10372]
* 138592662: tropomyosin alpha-1 chain-like isoform X1 [K10373]
* tpm1 (138612692): (RefSeq) tropomyosin alpha-1 chain isoform X1 [K10373]
* tpm2 (138609610): tropomyosin 2 [K10374]
* tpm4a (138607282): tropomyosin 4 [K10375]
* tpm4b (138611269): tropomyosin 4 [K10375]
* dspa (138612216): (RefSeq) desmoplakin-A isoform X1 [K10381]
* 138583579: plectin [K10388]
* pleca (138609059): plectin [K10388]
* trim54 (138613642): tripartite motif-containing protein 54 [K10653]
* trim101 (138589590): tripartite motif-containing protein 55 [K10654]
* trim55b (138595838): tripartite motif-containing protein 55 [K10654]
* 138611393: tripartite motif-containing protein 55 [K10654]
* trim63b (138592720): tripartite motif-containing protein 63 [K10655; EC 2.3.2.27]
* 138589310: troponin C, skeletal muscle [K12042]
* tnnc2.2 (138589311): troponin C, skeletal muscle [K12042]
* 138612840: troponin I, fast skeletal muscle-like [K12043]
* tnnt2a (138589462): troponin T, cardiac muscle [K12045]
* tnnt2c (138599316): troponin T, cardiac muscle [K12045]
* tnnt2e (138599421): troponin T, cardiac muscle [K12045]
* tnnt2b (138605524): troponin T, cardiac muscle [K12045]
* tnnt2d (138613142): troponin T, cardiac muscle [K12045]
* 138602104: troponin T, fast skeletal muscle [K12046]
* tnnt3a (138613186): troponin T, fast skeletal muscle [K12046]
* 138590904: actin, alpha cardiac muscle [K12314]
* 138590956: actin, alpha cardiac muscle 1-like [K12314]
* acta1a (138594329): (RefSeq) actin alpha 1, skeletal muscle a [K12314]
* acta1b (138600799): (RefSeq) actin alpha 1, skeletal muscle b [K12314]
* actc1a (138612421): (RefSeq) actin, alpha cardiac muscle 1a [K12314]
* mybpc1 (138599288): myosin-binding protein C, slow-type [K12557]
* mybpc2b (138593146): myosin-binding protein C, fast-type [K12558]
* mybpc2a (138604437): myosin-binding protein C, fast-type [K12558]
* sgcd (138595605): delta-sarcoglycan [K12563]
* sgcg (138597200): gamma-sarcoglycan [K12564]
* sgca (138593305): alpha-sarcoglycan [K12565]
* sgcb (138606848): beta-sarcoglycan [K12566]
* 138591994: titin-like [K12567; EC 2.7.11.1]
* 138591995: LOW QUALITY PROTEIN: titin-like [K12567; EC 2.7.11.1]
* mybpc3 (138606082): myosin-binding protein C, cardiac-type [K12568]
* emd (138590043): emerin [K12569]
* 138590398: emerin [K12569]
* 138584714: lamin-A-like [K12641]
* pkp2 (138599871): plakophilin 2 [K12642]
* myl13 (138611434): myosin light chain 3 [K12749]
* 138601825: myosin light chain 4 [K12750]
* myl7 (138609907): myosin regulatory light chain 7 [K12754]
* myl9b (138605563): (RefSeq) myosin regulatory light polypeptide 9b [K12755]
* mylpfb (138593122): (RefSeq) myosin regulatory light chain 2, skeletal muscle [K12758]
* mylpfa (138604066): (RefSeq) myosin regulatory light chain 2, skeletal muscle [K12758]
* elna (138597430): elastin [K14211]
* 138598256: four and a half LIM domains protein 1 [K14365]
* fhl1a (138598695): four and a half LIM domains protein 1 [K14365]
* fhl2a (138592130): four and a half LIM domains protein 2 [K14380]
* sdc3 (138608423): syndecan 3 [K16337]
* 138585372: syndecan 4 [K16338]
* sdc4 (138606097): syndecan 4 [K16338]
* 138590893: thrombospondin 1 [K16857]
* thbs1b (138612456): thrombospondin 1 [K16857]
* 138589564: fibulin-2-like [K17307]
* 138599639: fibulin-1-like [K17307]
* fbln2 (138605568): (RefSeq) fibulin-2 [K17307]
* fbln1 (138613249): (RefSeq) fibulin-1 isoform X1 [K17307]
* obscna (138607015): obscurin-RhoGEF [K17531; EC 2.7.11.1]
* obscnb (138611558): obscurin-RhoGEF [K17531; EC 2.7.11.1]
* 138611401: myosin-7-like [K17751]
* 138611402: myosin-7 [K17751]
* neb (138592220): (RefSeq) nebulin isoform X1 [K18267]
* syne1b (138590955): nesprin-1 [K19326]
* 138593092: SUN domain-containing protein 1/2 [K19347]
* sun2 (138594769): SUN domain-containing protein 1/2 [K19347]
* sun1b (138602671): SUN domain-containing protein 1/2 [K19347]
* lbr (138583387): Delta14-sterol reductase (lamin-B receptor) [K19532; EC 1.3.1.70]
* 138588335: PDZ and LIM domain protein 5/6/7 [K19867]
* ldb3b (138593997): PDZ and LIM domain protein 5/6/7 [K19867]
* pdlim7 (138598750): PDZ and LIM domain protein 5/6/7 [K19867]
* pdlim5b (138601910): PDZ and LIM domain protein 5/6/7 [K19867]
* pdlim5a (138610214): PDZ and LIM domain protein 5/6/7 [K19867]
* myot (138597729): myotilin [K19875]
* 138584645: telethonin [K19879]
* tcap (138603984): telethonin [K19879]
* actn2b (138588199): (RefSeq) alpha-actinin-2b [K21073]
* actn3b (138600751): (RefSeq) alpha-actinin-3b [K21073]
* syne3 (138591323): nesprin-3 [K21761]
* mypn (138588584): myopalladin [K22028]
* lmod3 (138589469): leiomodin [K22030]
* lmod2b (138599450): leiomodin [K22030]
* lmod1b (138605580): leiomodin [K22030]
* lmod2a (138613288): leiomodin [K22030]
* sspn (138613435): sarcospan [K22194]
* fbn3 (138607106): fibrillin 2/3 [K23342]
* pdlim1 (138588359): PDZ and LIM domain protein 1/2/3/4 [K23353]
* 138594620: PDZ and LIM domain protein 1/2/3/4 [K23353]
* pdlim4 (138600612): PDZ and LIM domain protein 1/2/3/4 [K23353]
* pdlim2 (138610193): PDZ and LIM domain protein 1/2/3/4 [K23353]
* sptbn2 (138597579): spectrin beta, non-erythrocytic 2 [K23932]
* fmnl3 (138589239): formic-like protein [K23957]
* fmnl2a (138592136): formic-like protein [K23957]
* fmnl1b (138593193): formic-like protein [K23957]
* fmnl1a (138602725): formic-like protein [K23957]
* fmnl2b (138603330): formic-like protein [K23957]
* inf2 (138591363): inverted formin-2 [K23958]
* 138612151: inverted formin-2 [K23958]
* snta1 (138605777): alpha-syntrophin [K24063]
* sntb1 (138584083): beta-syntrophin [K24064]
* sntb2 (138613014): beta-syntrophin [K24064]
* 138600758: synaptopodin-2 [K24066]
* fhl3a (138584113): four and a half LIM domains protein 3 [K24414]
* fhl3b (138608535): four and a half LIM domains protein 3 [K24414]
* nrap (138593744): nebulin-related-anchoring protein [K24421]
* mybpha (138590028): myosin-binding protein H [K24494]
* mybphb (138605968): myosin-binding protein H [K24494]
* myom3 (138584123): myomesin [K24495]
* myom2b (138586980): myomesin [K24495]
* myom2a (138594435): myomesin [K24495]
* myom1b (138595681): myomesin [K24495]
* myom1a (138611527): myomesin [K24495]
* 138595572: nebulette [K25865]
* dtna (138611106): dystrobrevin alpha [K26998]
* sgce (138608721): epsilon-sarcoglycan [K27061]
* xirp2b (138592167): xin actin-binding repeat-containing protein [K27381]
* xirp2a (138603308): xin actin-binding repeat-containing protein [K27381]
* xirp1 (138611740): xin actin-binding repeat-containing protein [K27381]
* 138594979: creatine kinase M-type [K27382; EC 2.7.3.2]
* ckma (138595583): creatine kinase M-type [K27382; EC 2.7.3.2]
* ckmb (138596832): creatine kinase M-type [K27382; EC 2.7.3.2]
* flncb (138599445): filamin-C [K27393]
* 138612426: filamin-C [K27393]
* 138606424: transmembrane protein 43 [K27488]
